One subsystem of Path2Models BMID000000141780, a genome-scale metabolic model of Botryotinia fuckeliana (strain B05.10): 27 reactions and 26 genes.
The model assigns no subsystems; reactions are grouped by the KEGG pathway of their KEGG reaction, so a group may be only a fragment of its pathway. Arrows are two-way because the pipeline did not curate directions.

1. 5-phosphoribosylamine:diphosphate phospho-alpha-D-ribosyltransferase (glutamate-amidating), EC 2.4.2.14
   H2O + L-glutamine zwitterion + 5-phosphoribosyl diphosphate <-> diphosphate(3-) + 5-phosphonato-D-ribosylaminium(1-) + L-glutamate  (intracellular)
   Genes: Bcade4 [BC1G_09967]
   KEGG R01072

2. hydrogen-carbonate:L-glutamine amido-ligase (ADP-forming, carbamate-phosphorylating), EC 6.3.5.5
   H2O + 2 ATP + L-glutamine zwitterion + bicarbonate <-> 2 H(+) + carbamoyl phosphate(2-) + 2 ADP + L-glutamate + phosphate  (intracellular)
   Genes: BccarA [BC1G_00284] or BC1G_00472 or BCIN_12g04860 [BC1G_07459]
   KEGG R00575

3. carbamoyl-phosphate:L-aspartate carbamoyltransferase, EC 2.1.3.2
   H(+) + N-carbamoyl-L-aspartate(2-) + phosphate <-> carbamoyl phosphate(2-) + L-aspartate(1-)  (intracellular)
   Genes: BCIN_12g04860 [BC1G_07459]
   KEGG R01397

4. IMP:L-aspartate ligase (GDP-forming), EC 6.3.4.4
   H(+) + IMP(2-) + L-aspartate(1-) + GTP <-> 2 H(+) + GDP(2-) + N(6)-(1,2-dicarboxylatoethyl)-AMP(4-) + phosphate  (intracellular)
   Genes: Bcade12 [BC1G_07167]
   KEGG R01135

5. N6-(1,2-dicarboxyethyl)AMP AMP-lyase (fumarate-forming), EC 4.3.2.2
   AMP + fumarate(2-) <-> N(6)-(1,2-dicarboxylatoethyl)-AMP(4-)  (intracellular)
   Genes: Bcade13 [BC1G_04985]
   KEGG R01083

6. L-aspartate:L-glutamine amido-ligase (AMP-forming), EC 6.3.5.4
   H2O + ATP + L-glutamine zwitterion + L-aspartate(1-) <-> H(+) + diphosphate(3-) + AMP + L-asparagine zwitterion + L-glutamate  (intracellular)
   Genes: BCIN_04g04490 [BC1G_04186] or BCIN_09g01040 [BC1G_14714] or BCIN_16g00050 [BC1G_15602]
   KEGG R00578

7. L-Asparagine amidohydrolase, EC 3.5.1.1, 3.5.1.38, 3.5.5.4
   NH4(+) + L-aspartate(1-) <-> L-asparagine zwitterion + H2O  (intracellular)
   Genes: BCIN_09g01040 [BC1G_14714] or BCIN_16g00050 [BC1G_15602] or BCIN_04g04490 [BC1G_04186]
   KEGG R00485

8. L-aspartate:ammonia ligase (AMP-forming), EC 6.3.1.1, 6.3.5.4
   H(+) + diphosphate(3-) + AMP + L-asparagine zwitterion <-> NH4(+) + ATP + L-aspartate(1-)  (intracellular)
   Genes: BCIN_04g04490 [BC1G_04186] or BCIN_09g01040 [BC1G_14714] or BCIN_16g00050 [BC1G_15602]
   KEGG R00483

9. L-Aspartate:2-oxoglutarate aminotransferase, EC 2.6.1.1
   oxaloacetate + L-glutamate <-> 2-oxoglutarate + L-aspartate(1-)  (intracellular)
   Genes: BCIN_12g05550 [BC1G_13706] or Bcpio13 [BC1G_15301] or BCIN_13g01610 [BC1G_04300]
   KEGG R00355

10. L-Alanine:2-oxoglutarate aminotransferase, EC 2.6.1.2
   pyruvate + L-glutamate <-> 2-oxoglutarate + L-alanine zwitterion  (intracellular)
   Genes: BCIN_13g01610 [BC1G_04300] or BCIN_12g05550 [BC1G_13706] or Bcpio13 [BC1G_15301]
   KEGG R00258

11. L-Glutamate:NADP+ oxidoreductase (transaminating), EC 1.4.1.13
   H(+) + 2-oxoglutarate + L-glutamine zwitterion + NADPH <-> NADP(+) + 2 L-glutamate  (intracellular)
   Genes: Bcglt1 [BC1G_14168] or BCIN_16g04050 [BC1G_13490] or Bcgdh2 [BC1G_15454]
   KEGG R00114

12. L-glutamate:NAD+ oxidoreductase (transaminating), EC 1.4.1.14
   H(+) + NADH(2-) + 2-oxoglutarate + L-glutamine zwitterion <-> NAD(+) + 2 L-glutamate  (intracellular)
   Genes: Bcglt1 [BC1G_14168] or BCIN_16g04050 [BC1G_13490] or Bcgdh2 [BC1G_15454]
   KEGG R00093

13. L-glutamate:NAD+ oxidoreductase (deaminating), EC 1.4.1.2, 1.4.1.3, 1.4.1.4
   H2O + NAD(+) + L-glutamate <-> H(+) + NADH(2-) + NH4(+) + 2-oxoglutarate  (intracellular)
   Genes: Bcgdh2 [BC1G_15454] or BCIN_16g04050 [BC1G_13490] or Bcglt1 [BC1G_14168]
   KEGG R00243

14. L-Glutamate:NADP+ oxidoreductase (deaminating), EC 1.4.1.13, 1.4.1.2, 1.4.1.3, 1.4.1.4
   H2O + NADP(+) + L-glutamate <-> H(+) + NH4(+) + 2-oxoglutarate + NADPH  (intracellular)
   Genes: BCIN_16g04050 [BC1G_13490] or Bcglt1 [BC1G_14168] or Bcgdh2 [BC1G_15454]
   KEGG R00248

15. L-Glutamate:ammonia ligase (ADP-forming), EC 6.3.1.2
   H(+) + L-glutamine zwitterion + ADP + phosphate <-> NH4(+) + ATP + L-glutamate  (intracellular)
   Genes: BCIN_09g00590 [BC1G_09139] or Bcgln1 [BC1G_12011]
   KEGG R00253

16. L-glutamate 1-carboxy-lyase (4-aminobutanoate-forming), EC 4.1.1.15, 4.1.1.19
   H(+) + L-glutamate <-> CO(2) + 4-aminobutanoate  (intracellular)
   Genes: BCIN_03g01040 [BC1G_02094] or BC1G_06927 or Bcgad1 [BC1G_09861]
   KEGG R00261

17. (S)-1-pyrroline-5-carboxylate:NAD+ oxidoreductase, EC 1.5.1.-, 1.5.1.12
   2 H2O + (S)-1-pyrroline-5-carboxylate + NAD(+) <-> H(+) + NADH(2-) + L-glutamate  (intracellular)
   Genes: BCIN_11g06270 [BC1G_12887]
   KEGG R00707

18. (S)-1-pyrroline-5-carboxylate:NADP+ oxidoreductase, EC 1.5.1.12
   2 H2O + (S)-1-pyrroline-5-carboxylate + NADP(+) <-> H(+) + NADPH + L-glutamate  (intracellular)
   Genes: BCIN_11g06270 [BC1G_12887]
   KEGG R00708

19. L-glutamine:D-fructose-6-phosphate isomerase (deaminating), EC 2.6.1.16
   L-glutamine zwitterion + beta-D-fructofuranose 6-phosphate(2-) <-> 2-ammonio-2-deoxy-D-glucopyranose 6-phosphate(1-) + L-glutamate  (intracellular)
   Genes: BCIN_01g06470 [BC1G_00347] or BCIN_01g09980 [BC1G_05323]
   KEGG R00768

20. L-Glutamine amidohydrolase, EC 1.4.1.13, 1.4.7.1, 3.5.1.2, 3.5.1.38, 4.3.3.6, 6.3.5.4, 6.3.5.5
   H2O + L-glutamine zwitterion <-> NH4(+) + L-glutamate  (intracellular)
   Genes: BCIN_09g00590 [BC1G_09139] or Bcgln1 [BC1G_12011]
   KEGG R00256

21. L-Alanine:NAD+ oxidoreductase (deaminating), EC 1.4.1.1
   H2O + L-alanine zwitterion + NAD(+) <-> H(+) + NADH(2-) + NH4(+) + pyruvate  (intracellular)
   Genes: BCIN_13g01610 [BC1G_04300]
   KEGG R00396

22. Succinate-semialdehyde:NAD+ oxidoreductase, EC 1.2.1.16, 1.2.1.24
   2 H(+) + NADH(2-) + succinate(2-) <-> 4-oxobutanoate + H2O + NAD(+)  (intracellular)
   Genes: BCIN_06g01640 [BC1G_01161]
   KEGG R00713

23. Succinate-semialdehyde:NADP+ oxidoreductase, EC 1.2.1.16, 1.2.1.79
   2 H(+) + succinate(2-) + NADPH <-> 4-oxobutanoate + H2O + NADP(+)  (intracellular)
   Genes: BCIN_06g01640 [BC1G_01161]
   KEGG R00714

24. L-Alanine:glyoxylate aminotransferase, EC 2.6.1.44
   pyruvate + glycine <-> L-alanine zwitterion + glyoxylate  (intracellular)
   Genes: BCIN_13g01610 [BC1G_04300]
   KEGG R00369

25. L-alanine:oxaloacetate aminotransferase, EC 2.6.1.12
   pyruvate + L-aspartate(1-) <-> L-alanine zwitterion + oxaloacetate  (intracellular)
   Genes: BCIN_13g01610 [BC1G_04300]
   KEGG R00400

26. L-Citrulline:L-aspartate ligase (AMP-forming), EC 6.3.4.5
   H(+) + diphosphate(3-) + AMP + (N(omega)-L-arginino)succinate(1-) <-> L-citrulline zwitterion + ATP + L-aspartate(1-)  (intracellular)
   Genes: Bcass1 [BC1G_00121]
   KEGG R01954

27. 2-(Nomega-L-arginino)succinate arginine-lyase (fumarate-forming), EC 4.3.2.1
   L-argininium(1+) + fumarate(2-) <-> (N(omega)-L-arginino)succinate(1-)  (intracellular)
   Genes: Bcarg4 [BC1G_14197]
   KEGG R01086

Subsystem: Alanine, aspartate and glutamate metabolism